Nitrogen metabolism in Elaeis guineensis

Class: Energy metabolism. Proteins placed by automatic annotation (unreviewed entries).

Member: glutamate synthase (NADH) (EC 1.4.1.14). Genes: LOC105039187 (A0A6I9QSP6)
  2 L-glutamate + NAD(+) = L-glutamine + 2-oxoglutarate + NADH + H(+) [RHEA:13753]
Other members. Genes: LOC105049124 (A0A6I9RIC5), LOC105057601 (A0A6I9S6U1)
